6-pyruvoyl tetrahydrobiopterin synthase (PTS, UniProt F1MX94)

Organism: Bos taurus
EC: 4.2.3.12

Reactions catalysed:
Dihydroneopterin triphosphate => Dyspropterin + PPPi